# signalling > light

Organism: Physcomitrium patens
Source: MapMan bin assignment (MapMan 3, cosmoss V1.6)

Genes assigned to this bin (128):
Pp1s106_4V6.1 Pp1s108_69V6.1 Pp1s108_73V6.1 Pp1s10_179V6.1 Pp1s10_181V6.1 Pp1s10_72V6.1 Pp1s10_72V6.2 Pp1s10_72V6.3 Pp1s112_43V6.1 Pp1s113_212V6.1 Pp1s114_169V6.1 Pp1s125_97V6.1 Pp1s129_88V6.1 Pp1s133_62V6.1 Pp1s13_403V6.1 Pp1s140_1V6.1 Pp1s143_67V6.1 Pp1s147_126V6.1 Pp1s147_126V6.2 Pp1s152_24V6.1 Pp1s15_459V6.1 Pp1s15_467V6.1 Pp1s160_39V6.1 Pp1s1623_3V6.1 Pp1s164_65V6.1
Pp1s172_69V6.1 Pp1s174_62V6.1 Pp1s174_62V6.2 Pp1s177_117V6.1 Pp1s178_117V6.1 Pp1s179_27V6.1 Pp1s179_27V6.2 Pp1s179_27V6.3 Pp1s17_314V6.1 Pp1s180_76V6.1 Pp1s183_113V6.1 Pp1s189_34V6.1 Pp1s189_34V6.2 Pp1s189_34V6.3 Pp1s196_69V6.1 Pp1s197_173V6.1 Pp1s199_143V6.1 Pp1s203_13V6.1 Pp1s204_88V6.1 Pp1s204_94V6.1 Pp1s207_25V6.1 Pp1s214_65V6.1 Pp1s22_112V6.1 Pp1s22_204V6.1 Pp1s233_16V6.1
Pp1s233_24V6.1 Pp1s239_24V6.1 Pp1s255_57V6.1 Pp1s255_60V6.1 Pp1s255_63V6.1 Pp1s25_319V6.1 Pp1s262_24V6.1 Pp1s27_205V6.1 Pp1s27_76V6.1 Pp1s27_76V6.2 Pp1s2_368V6.1 Pp1s2_368V6.2 Pp1s308_32V6.1 Pp1s308_33V6.1 Pp1s308_34V6.1 Pp1s30_295V6.1 Pp1s318_13V6.1 Pp1s318_13V6.2 Pp1s31_105V6.1 Pp1s31_204V6.1 Pp1s327_27V6.1 Pp1s340_40V6.1 Pp1s346_13V6.1 Pp1s346_13V6.2 Pp1s346_13V6.3
Pp1s346_13V6.4 Pp1s346_13V6.5 Pp1s347_35V6.1 Pp1s371_45V6.1 Pp1s374_22V6.1 Pp1s431_31V6.1 Pp1s43_21V6.1 Pp1s44_107V6.1 Pp1s44_284V6.1 Pp1s44_284V6.2 Pp1s454_11V6.1 Pp1s456_3V6.1 Pp1s456_3V6.2 Pp1s457_21V6.1 Pp1s469_16V6.1 Pp1s46_61V6.1 Pp1s47_31V6.1 Pp1s488_10V6.1 Pp1s4_493V6.1 Pp1s509_6V6.1 Pp1s51_261V6.1 Pp1s53_232V6.1 Pp1s53_256V6.1 Pp1s53_256V6.2 Pp1s53_78V6.1
Pp1s59_175V6.1 Pp1s59_66V6.1 Pp1s63_15V6.1 Pp1s67_83V6.1 Pp1s68_85V6.1 Pp1s68_85V6.2 Pp1s69_37V6.1 Pp1s69_37V6.2 Pp1s6_56V6.1 Pp1s72_227V6.1 Pp1s73_217V6.1 Pp1s73_217V6.2 Pp1s73_217V6.3 Pp1s75_230V6.1 Pp1s75_230V6.2 Pp1s78_96V6.1 Pp1s81_159V6.1 Pp1s81_29V6.1 Pp1s84_194V6.1 Pp1s84_22V6.1 Pp1s8_54V6.1 Pp1s91_116V6.1 Pp1s91_116V6.2 Pp1s91_116V6.3 Pp1s93_32V6.1
Pp1s96_180V6.1 Pp1s96_183V6.1 Pp1s98_15V6.1

Further genes annotated to more specific terms (16):
Pp1s105_216V6.1, Pp1s123_8V6.1, Pp1s124_47V6.1, Pp1s191_77V6.1, Pp1s229_18V6.1, Pp1s271_80V6.1, Pp1s311_49V6.1, Pp1s31_338V6.1, Pp1s34_439V6.1, Pp1s3_18V6.1, Pp1s3_18V6.2, Pp1s68_100V6.1, Pp1s79_113V6.1, Pp1s83_161V6.1, Pp1s89_179V6.1, Pp1s90_192V6.1

Identifier: 30.11
Parent bin: signalling
Child terms with annotated genes: signalling > light > COP9 signalosome (16)
